Other glycan degradation - Plutella xylostella (diamondback moth)
KEGG pathway pxy00511
Organism: Plutella xylostella (diamondback moth) (Eukaryotes > Animals > Insects > Lepidoptera)
The steps and any description are KEGG's general ones. This genome's genes are matched to them by orthology.
Class: Metabolism > Glycan biosynthesis and metabolism

Genes:
  LOC105382026 (105382026): beta-galactosidase [K12309; EC 3.2.1.23]
  Hexo2 (105396097): chitooligosaccharidolytic beta-N-acetylglucosaminidase [K12373; EC 3.2.1.52]
  105384717: chitooligosaccharidolytic beta-N-acetylglucosaminidase [K12373; EC 3.2.1.52]
  105384707: chitooligosaccharidolytic beta-N-acetylglucosaminidase isoform X1 [K12373; EC 3.2.1.52]
  LOC105391356 (105391356): hexosaminidase D-like [K14459; EC 3.2.1.52]
  LOC105391362 (105391362): hexosaminidase D [K14459; EC 3.2.1.52]
  LOC105386348 (105386348): hexosaminidase D isoform X1 [K14459; EC 3.2.1.52]
  LOC105390371 (105390371): lysosomal alpha-mannosidase [K12311; EC 3.2.1.24]
  LOC105387687 (105387687): lysosomal alpha-mannosidase [K12311; EC 3.2.1.24]
  Fuca (105386534): putative alpha-L-fucosidase [K01206; EC 3.2.1.51]
  LOC105384368 (105384368): alpha-L-fucosidase [K01206; EC 3.2.1.51]
  105390576: lysosomal acid glucosylceramidase [K01201; EC 3.2.1.45]
  105390006: lysosomal acid glucosylceramidase [K01201; EC 3.2.1.45]
  119693831: lysosomal acid glucosylceramidase [K01201; EC 3.2.1.45]
  119693832: lysosomal acid glucosylceramidase [K01201; EC 3.2.1.45]
  LOC105388458 (105388458): non-lysosomal glucosylceramidase [K17108; EC 3.2.1.45]
